One subsystem of AGORA2 Streptococcus infantarius subsp infantarius CJ18, a genome-scale metabolic model of Streptococcus infantarius subsp infantarius CJ18, version 2.01: 14 reactions and 15 genes.

1. 5-Hydroxy-L-Tryptophan Decarboxy-Lyase, EC 4.1.1.28
   5-hydroxy-L-tryptophan + proton => Carbon dioxide + Serotonin  (cytosol)
   Genes: SINF_RS06980 or WP_014335042.1
   MetaNetX MNXR95078

2. 5-Hydroxykynurenamine Decarboxy-Lyase, EC 4.1.1.28
   5-hydroxykynurenine + proton => 5-Hydroxykynurenamine + Carbon dioxide  (cytosol)
   Genes: SINF_RS06980 or WP_014335042.1
   MetaNetX MNXR279

3. Acetyl Coenzyme A C-Acetyltransferase, EC 2.3.1.9
   2 Acetyl-CoA <=> Acetoacetyl-CoA + Coenzyme A  (cytosol)
   Rhea 21039; KEGG R00238; MetaNetX MNXR95194

4. anthranilate synthase, EC 4.1.3.27
   chorismate + L-glutamine => anthranilate + L-glutamate + proton + Pyruvate  (cytosol)
   Genes: 1069533.5.476_1.peg or 1069533.5.477_2.peg
   MetaNetX MNXR32743

5. anthranilate phosphoribosyltransferase, EC 2.4.2.18
   anthranilate + 5-Phospho-alpha-D-ribose 1-diphosphate => Diphosphate + N-(5-Phospho-D-ribosyl)anthranilate  (cytosol)
   Genes: 1069533.5.478_5.peg
   MetaNetX MNXR68365

6. phosphoribosylanthranilate isomerase, EC 5.3.1.24
   N-(5-Phospho-D-ribosyl)anthranilate <=> 1-(2-Carboxyphenylamino)-1-deoxy-D-ribulose 5-phosphate  (cytosol)
   Genes: 1069533.5.480_6.peg
   MetaNetX MNXR4422

7. indole-3-glycerol-phosphate synthase, EC 4.1.1.48
   1-(2-Carboxyphenylamino)-1-deoxy-D-ribulose 5-phosphate + proton => C-(3-Indolyl)-glycerol 3-phosphate + Carbon dioxide + Water  (cytosol)
   Genes: 1069533.5.479_9.peg
   MetaNetX MNXR3091

8. tryptophan synthase (indoleglycerol phosphate), EC 4.2.1.20
   C-(3-Indolyl)-glycerol 3-phosphate + L-serine => Glyceraldehyde 3-phosphate + Water + L-tryptophan  (cytosol)
   Genes: 1069533.5.481_11.peg or 1069533.5.482_10.peg
   MetaNetX MNXR7565

9. (1S,2R)-1-C-(indol-3-yl)glycerol 3-phosphate, EC 4.2.1.20
   C-(3-Indolyl)-glycerol 3-phosphate <=> Glyceraldehyde 3-phosphate + Indole  (cytosol)
   Genes: SINF_RS02695 and SINF_RS02690
   MetaNetX MNXR9546

10. tryptophan synthase (indole), EC 4.2.1.122, 4.2.1.20
   Indole + L-serine => Water + L-tryptophan  (cytosol)
   Genes: SINF_RS02690 and SINF_RS02695

11. L-Tryptophan Decarboxy-Lyase, EC 4.1.1.28
   proton + L-tryptophan => Carbon dioxide + Tryptamine  (cytosol)
   Genes: WP_014335042.1 or SINF_RS06980
   Rhea 30342; KEGG R00685; MetaNetX MNXR101250

12. anthranilate synthase 2, EC 4.1.3.27
   chorismate + Ammonium => anthranilate + Water + proton + Pyruvate  (cytosol)
   Genes: SINF_RS02670 and SINF_RS02665
   MetaNetX MNXR81688

13. 5-(2-Formylethyl)-4,6-dihydroxypicolinate: NADP+ Oxidoreductase
   5-(beta-Formylethyl)-4,6-dihydroxypicolinate + Water + Nicotinamide adenine dinucleotide phosphate <=> 5-(beta-Carboxyethyl)-4,6-dihydroxypicolinate + 2 proton + Nicotinamide adenine dinucleotide phosphate - reduced  (cytosol)
   Genes: SINF_RS05125 or WP_014334770.1

14. 5-(2-Formylethyl)-4,6-dihydroxypicolinate: NAD+ Oxidoreductase
   5-(beta-Formylethyl)-4,6-dihydroxypicolinate + Water + Nicotinamide adenine dinucleotide <=> 5-(beta-Carboxyethyl)-4,6-dihydroxypicolinate + 2 proton + Nicotinamide adenine dinucleotide - reduced  (cytosol)
   Genes: SINF_RS05125 or WP_014334770.1

Genes: SINF_RS06980, WP_014335042.1, 1069533.5.478_5.peg, 1069533.5.476_1.peg, 1069533.5.477_2.peg, SINF_RS02670, SINF_RS02665, SINF_RS05125, WP_014334770.1, 1069533.5.479_9.peg, 1069533.5.480_6.peg, 1069533.5.481_11.peg, 1069533.5.482_10.peg, SINF_RS02690, SINF_RS02695

Subsystem: Tryptophan metabolism